Tetrahydrofolate interconversion in Herbidospora galbida

Class: One-carbon metabolism. Proteins placed by automatic annotation (unreviewed entries).

Member: glycine hydroxymethyltransferase (EC 2.1.2.1). Genes: glyA (FDA94_19335, A0A4U3MGJ4)
  (6R)-5,10-methylene-5,6,7,8-tetrahydrofolate + glycine + H2O = (6S)-5,6,7,8-tetrahydrofolate + L-serine [RHEA:15481]
Member: methylenetetrahydrofolate reductase (NADH) (EC 1.5.1.54); methylenetetrahydrofolate reductase [NAD(P)H] (EC 1.5.1.20). Genes: metF (FDA94_28270, A0A4V5UYH9)
  (6S)-5-methyl-5,6,7,8-tetrahydrofolate + NAD(+) = (6R)-5,10-methylene-5,6,7,8-tetrahydrofolate + NADH + H(+) [RHEA:19821]
Member: methenyltetrahydrofolate cyclohydrolase (EC 3.5.4.9); methylenetetrahydrofolate dehydrogenase (NADP(+)) (EC 1.5.1.5). Genes: folD (FDA94_04785, A0A4U3MN32)
  (6R)-5,10-methenyltetrahydrofolate + H2O = (6R)-10-formyltetrahydrofolate + H(+) [RHEA:23700]
  (6R)-5,10-methylene-5,6,7,8-tetrahydrofolate + NADP(+) = (6R)-5,10-methenyltetrahydrofolate + NADPH [RHEA:22812]
